RNA degradation - Methylobacterium sp. 4-46
KEGG pathway met03018
Organism: Methylobacterium sp. 4-46 (Prokaryotes > Bacteria > Alphaproteobacteria > Methylobacterium)
Projected from a reference pathway through KEGG orthologs, so not all of it need apply to this organism.
Class: Genetic Information Processing > Folding, sorting and degradation

[Genes]
- M446_4225: NUDIX hydrolase [K08311; EC 3.6.1.-]
- M446_0393: ribonuclease, Rne/Rng family [K08300; EC 3.1.26.12]
- M446_0125: Phosphopyruvate hydratase [K01689; EC 4.2.1.11]
- M446_5894: Phosphopyruvate hydratase [K01689; EC 4.2.1.11]
- M446_4916: Polyribonucleotide nucleotidyltransferase [K00962; EC 2.7.7.8]
- M446_6484: DEAD/DEAH box helicase domain protein [K11927; EC 5.6.2.7]
- M446_6672: ribonuclease R [K12573; EC 3.1.13.1]
- M446_4667: DEAD/DEAH box helicase domain protein [K05592; EC 5.6.2.7]
- M446_0004: ATP-dependent DNA helicase RecQ [K03654; EC 5.6.2.4]
- M446_1377: transcription termination factor Rho [K03628]
- M446_4405: beta-lactamase domain protein [K12574; EC 3.1.-.-]
- M446_6270: chaperone protein DnaK [K04043]
- M446_1771: chaperonin GroEL [K04077; EC 5.6.1.7]
- M446_5463: chaperonin GroEL [K04077; EC 5.6.1.7]
- M446_5580: chaperonin GroEL [K04077; EC 5.6.1.7]
- M446_5942: RNA chaperone Hfq [K03666]
- M446_5160: Polyphosphate kinase [K00937; EC 2.7.4.1]
- M446_1416: protein of unknown function DUF344 [K22468; EC 2.7.4.34]
- M446_1564: protein of unknown function DUF344 [K22468; EC 2.7.4.34]
- M446_4475: Polynucleotide adenylyltransferase region [K00970; EC 2.7.7.19]
